Toll-like receptor signaling pathway - Emydura macquarii macquarii (eastern short-necked turtle)
KEGG pathway emq04620
Organism: Emydura macquarii macquarii (eastern short-necked turtle) (Eukaryotes > Animals > Reptiles > Testudines)
The steps and any description are KEGG's general ones. This genome's genes are matched to them by orthology.
Only part of this genome's gene assignments is listed here.
Class: Organismal Systems > Immune system

## Interactions and regulation (reference wiring, genes placed by orthology)
  PIK3CA group (PIK3CA, PIK3CB, PIK3CD, PIK3R2, PIK3R3, PIK3R1) indirectly activates AKT1/AKT3/AKT2.
  AKT1/AKT3/AKT2 indirectly activates RELA/137166471 [NFKB1].
  RELA/137166471 [NFKB1] induces expression of TNF, IL6, IL12A/IL12B and 137146491 [CCL5].
  MYD88 activates FADD and IRAK4.
  FADD activates CASP8/137153493 [CASP8].
  TAB1 binds TAB2 and MAP3K7.
  MAP3K7 activates IKBKB, MAP2K3 and MAP2K4/MAP2K7 by phosphorylation.
  IKBKB phosphorylates NFKBIA.
  NFKBIA inhibits RELA/137166471 [NFKB1].
  MAP2K4/MAP2K7 phosphorylates MAPK8/MAPK10/MAPK9.
  MAPK8/MAPK10/MAPK9 phosphorylates FOS/JUN.
  FOS/JUN induces expression of TNF, IL6, IL12A/IL12B and 137146491 [CCL5].
  MAP2K3 phosphorylates MAPK14 group (MAPK14, MAPK13, MAPK11, MAPK12).
  MAPK14 group activates FOS/JUN.
  The complex of IKBKB + CHUK + IKBKG activates 137166471 [NFKB1].
  MAP2K1/MAP2K2 phosphorylates MAPK1/MAPK3.
  MAPK1/MAPK3 activates FOS/JUN.
  IRF5 induces expression of TNF, IL6, IL12A/IL12B and 137146491 [CCL5].
  TLR3 activates TICAM1.
  TICAM1 activates TRAF3 and RIPK1.
  RIPK1 activates MAP3K7.
  TRAF3 activates TBK1.
  TBK1 activates IRF3 by phosphorylation.
  IRF3 induces expression of CD40, 137159182 [CXCL10], 137159181 [CXCL11] and 137141653 [CXCL9].
  TLR7 group (TLR7, TLR8, 137161723 [TLR7], 137165063 [TLR8]) binds MYD88.
  IFNAR2 activates JAK1 and TYK2.
  TYK2 activates the complex of STAT2 + STAT1.
  The complex of STAT2 + STAT1 induces expression of 137159182 [CXCL10] and 137159181 [CXCL11].
  JAK1 activates the complex of STAT2 + STAT1.
  STAT1 induces expression of 137141653 [CXCL9].

## Genes
  PIK3CA (137145609): phosphatidylinositol-4,5-bisphosphate 3-kinase catalytic subunit alpha/beta/delta [K00922; EC 2.7.1.153]
  PIK3CB (137147130): phosphatidylinositol-4,5-bisphosphate 3-kinase catalytic subunit alpha/beta/delta [K00922; EC 2.7.1.153]
  PIK3CD (137165851): phosphatidylinositol-4,5-bisphosphate 3-kinase catalytic subunit alpha/beta/delta [K00922; EC 2.7.1.153]
  CTSK (137167415): cathepsin K [K01371; EC 3.4.22.38]
  FADD (137159741): FAS-associated death domain protein [K02373]
  137166471: nuclear factor NF-kappa-B p105 subunit [K02580]
  PIK3R2 (137161613): phosphoinositide-3-kinase regulatory subunit alpha/beta/delta [K02649]
  PIK3R3 (137166176): phosphoinositide-3-kinase regulatory subunit alpha/beta/delta [K02649]
  PIK3R1 (137166833): phosphoinositide-3-kinase regulatory subunit alpha/beta/delta [K02649]
  RIPK1 (137162703): receptor-interacting serine/threonine-protein kinase 1 [K02861; EC 2.7.11.1]
  TNF (137161142): tumor necrosis factor superfamily, member 2 [K03156]
  CD40 (137157270): tumor necrosis factor receptor superfamily member 5 [K03160]
  TRAF3 (137157627): TNF receptor-associated factor 3 [K03174]
  MAP2K1 (137158024): mitogen-activated protein kinase kinase 1 [K04368; EC 2.7.12.2]
  MAP2K2 (137159703): mitogen-activated protein kinase kinase 2 [K04369; EC 2.7.12.2]
  MAPK1 (137147572): mitogen-activated protein kinase 1/3 [K04371; EC 2.7.11.24]
  MAPK3 (137163585): mitogen-activated protein kinase 1/3 [K04371; EC 2.7.11.24]
  FOS (137143303): proto-oncogene protein c-fos [K04379]
  CD14 (137165585): monocyte differentiation antigen CD14 [K04391]
  CASP8 (137153492): caspase 8 [K04398; EC 3.4.22.61]
  137153493: caspase 8 [K04398; EC 3.4.22.61]
  TAB1 (137160732): TAK1-binding protein 1 [K04403]
  TAB2 (137149081): TAK1-binding protein 2 [K04404]
  MAP3K7 (137141206): mitogen-activated protein kinase kinase kinase 7 [K04427; EC 2.7.11.25]
  MAP2K4 (137152784): mitogen-activated protein kinase kinase 4 [K04430; EC 2.7.12.2]
  MAP2K7 (137163545): mitogen-activated protein kinase kinase 7 [K04431; EC 2.7.12.2]
  MAP2K3 (137144154): mitogen-activated protein kinase kinase 3 [K04432; EC 2.7.12.2]
  MAPK8 (137147139): mitogen-activated protein kinase 8/9/10 (c-Jun N-terminal kinase) [K04440; EC 2.7.11.24]
  MAPK10 (137159006): mitogen-activated protein kinase 8/9/10 (c-Jun N-terminal kinase) [K04440; EC 2.7.11.24]
  MAPK9 (137165487): mitogen-activated protein kinase 8/9/10 (c-Jun N-terminal kinase) [K04440; EC 2.7.11.24]
  MAPK14 (137142463): p38 MAP kinase [K04441; EC 2.7.11.24]
  MAPK13 (137142476): p38 MAP kinase [K04441; EC 2.7.11.24]
  MAPK11 (137163888): p38 MAP kinase [K04441; EC 2.7.11.24]
  MAPK12 (137163890): p38 MAP kinase [K04441; EC 2.7.11.24]
  JUN (137145048): transcription factor AP-1 [K04448]
  AKT1 (137157598): RAC serine/threonine-protein kinase [K04456; EC 2.7.11.1]
  AKT3 (137157835): RAC serine/threonine-protein kinase [K04456; EC 2.7.11.1]
  AKT2 (137158746): RAC serine/threonine-protein kinase [K04456; EC 2.7.11.1]
  CHUK (137146942): inhibitor of nuclear factor kappa-B kinase subunit alpha [K04467; EC 2.7.11.10]
  MYD88 (137165088): myeloid differentiation primary response protein MyD88 [K04729]
  IRAK4 (137163823): interleukin-1 receptor-associated kinase 4 [K04733; EC 2.7.11.1]
  NFKBIA (137143920): NF-kappa-B inhibitor alpha [K04734]
  RELA (137150272): transcription factor p65 [K04735]
  IFNAR2 (137164663): interferon receptor 2 [K05131]
  137155365: toll-like receptor 1 [K05398]
  LY96 (137156811): lymphocyte antigen 96 [K05400]
  TLR3 (137155398): toll-like receptor 3 [K05401]
  TOLLIP (137148070): toll-interacting protein [K05402]
  TIRAP (137163395): toll-interleukin 1 receptor (TIR) domain-containing adaptor protein [K05403]
  137161723: toll-like receptor 7 [K05404]
  TLR7 (137165064): toll-like receptor 7 [K05404]
  IL6 (137162095): interleukin 6 [K05405]
  IL12A (137141316): interleukin 12A [K05406]
  TBK1 (137163788): TANK-binding kinase 1 [K05410; EC 2.7.11.10]
  IRF3 (137155791): interferon regulatory factor 3 [K05411]
  137141653: C-X-C motif chemokine 9 [K05416]
  IL12B (137165510): interleukin 12B [K05425]
  TICAM1 (137157288): toll-like receptor adapter molecule 1 [K05842]
  SPP1 (137159017): secreted phosphoprotein 1 [K06250]
  IKBKB (137151238): inhibitor of nuclear factor kappa-B kinase subunit beta [K07209; EC 2.7.11.10]
  IKBKG (137152346): inhibitor of nuclear factor kappa-B kinase subunit gamma [K07210]
  IRF5 (137144593): interferon regulatory factor 5 [K09446]
  TLR8 (137165062): toll-like receptor 8 [K10170]
  137165063: toll-like receptor 8 [K10170]
  JAK1 (137145015): Janus kinase 1 [K11217; EC 2.7.10.2]
  TYK2 (137161386): non-receptor tyrosine-protein kinase TYK2 [K11219; EC 2.7.10.2]
  STAT1 (137153541): signal transducer and activator of transcription 1 [K11220]
  STAT2 (137140875): signal transducer and activator of transcription 2 [K11221]
  137146491: C-C motif chemokine 5 [K12499]
  137159182: C-X-C motif chemokine 10 [K12671]
  137159181: C-X-C motif chemokine 11 [K12672]
